Ubiquinone biosynthesis in Neisseria musculi

Class: Cofactor biosynthesis. Proteins placed by automatic annotation (unreviewed entries).

Member: 4-hydroxybenzoate polyprenyltransferase (EC 2.5.1.39). Genes: ubiA (H7A79_1547, A0A7H1MEQ1)
  all-trans-octaprenyl diphosphate + 4-hydroxybenzoate = 4-hydroxy-3-(all-trans-octaprenyl)benzoate + diphosphate [RHEA:27782]
Member: 2-methoxy-6-polyprenyl-1,4-benzoquinol methylase (EC 2.1.1.201); demethylmenaquinone methyltransferase (EC 2.1.1.163). Genes: ubiE (H7A79_0933, A0A7H1M9J5)
  a 2-methoxy-6-(all-trans-polyprenyl)benzene-1,4-diol + S-adenosyl-L-methionine = a 5-methoxy-2-methyl-3-(all-trans-polyprenyl)benzene-1,4-diol + S-adenosyl-L-homocysteine + H(+) [RHEA:28286]
  a 2-demethylmenaquinol + S-adenosyl-L-methionine = a menaquinol + S-adenosyl-L-homocysteine + H(+) [RHEA:42640]
Member: 3-demethylubiquinol 3-O-methyltransferase (EC 2.1.1.64); 2-polyprenyl-6-hydroxyphenol methylase (EC 2.1.1.222). Genes: ubiG (H7A79_2441, A0A7H1MAW7)
  a 3-demethylubiquinol + S-adenosyl-L-methionine = a ubiquinol + S-adenosyl-L-homocysteine + H(+) [RHEA:44380]
  a 3-(all-trans-polyprenyl)benzene-1,2-diol + S-adenosyl-L-methionine = a 2-methoxy-6-(all-trans-polyprenyl)phenol + S-adenosyl-L-homocysteine + H(+) [RHEA:31411]
Other members. Genes: H7A79_0025 (A0A7H1MBQ5), H7A79_2366 (A0A7H1MCY9), ubiB (H7A79_2436, A0A7H1MCZ7), ubiK (H7A79_1585, A0A7H1MEV0)
